Organism: Savagea serpentis. Proteins placed by automatic annotation (unreviewed entries).

Sub-pathway: L-glutamate 5-semialdehyde from L-glutamate
Step 1 of 2: glutamate 5-kinase (EC 2.7.2.11). Genes: proB (IRY55_05330, A0A8J7KBU6)
  L-glutamate + ATP = L-glutamyl 5-phosphate + ADP [RHEA:14877]
Step 2 of 2: glutamate-5-semialdehyde dehydrogenase (EC 1.2.1.41). Genes: proA (IRY55_05325, A0A8J7GBX2)
  L-glutamate 5-semialdehyde + phosphate + NADP(+) = L-glutamyl 5-phosphate + NADPH + H(+) [RHEA:19541]

Sub-pathway: L-proline from L-glutamate 5-semialdehyde
Step 1 of 1: pyrroline-5-carboxylate reductase (EC 1.5.1.2). Genes: proC (IRY55_02800, A0A8J7G4P5)
  L-proline + NAD(+) = (S)-1-pyrroline-5-carboxylate + NADH + 2 H(+) [RHEA:14105]
  L-proline + NADP(+) = (S)-1-pyrroline-5-carboxylate + NADPH + 2 H(+) [RHEA:14109]

Pathway: L-proline biosynthesis (amino-acid biosynthesis) in Savagea serpentis.
